Clusters of the STRING functional association network
Organism: Enterobacter kobei
Each line gives the genes, then the name.

OLR19296.1 (ABC transporter substrate-binding protein); OLR19297.1 (Dipeptide ABC transporter permease DppB); OLR19298.1 (Dipeptide ABC transporter permease DppC); OLR19299.1 (Dipeptide ABC transporter ATP-binding protein); dppF (Dipeptide ABC transporter ATP-binding protein); OLR21038.1 (ABC transporter substrate-binding protein); OLR17853.1 (ABC transporter substrate-binding protein); OLR17854.1 (Peptide ABC transporter permease); OLR17855.1 (Peptide ABC transporter permease); OLR17856.1 (Peptide ABC transporter ATP-binding protein); OLR17857.1 (Peptide ABC transporter ATP-binding protein) -> Dipeptide transmembrane transporter activity, and Peptide/nickel binding protein, MppA-type
OLR19296.1 (ABC transporter substrate-binding protein); OLR19297.1 (Dipeptide ABC transporter permease DppB); OLR19298.1 (Dipeptide ABC transporter permease DppC); OLR19299.1 (Dipeptide ABC transporter ATP-binding protein); dppF (Dipeptide ABC transporter ATP-binding protein) -> Oligopeptide/dipeptide transporter, C-terminal region, and Dipeptide transmembrane transporter activity
OLR17853.1 (ABC transporter substrate-binding protein); OLR17854.1 (Peptide ABC transporter permease); OLR17855.1 (Peptide ABC transporter permease); OLR17856.1 (Peptide ABC transporter ATP-binding protein); OLR17857.1 (Peptide ABC transporter ATP-binding protein) -> Dipeptide transmembrane transporter activity, and Mtb iron assimilation by chelation
OLR21177.1 (Oligopeptide ABC transporter ATP-binding protein OppF); oppD (Oligopeptide ABC transporter ATP-binding protein OppD); OLR21179.1 (Peptide ABC transporter permease); oppB (Oligopeptide transporter permease); OLR21743.1 (Oligopeptide ABC transporter substrate-binding protein OppA) -> Oligopeptide/dipeptide ABC transporter, C-terminal, and Solute-binding protein family 5, conserved site
OLR17648.1 (Peptide ABC transporter ATP-binding protein); OLR19070.1 (Peptide ABC transporter ATP-binding protein); OLR17649.1 (D-ala-D-ala transporter subunit); OLR17650.1 (ABC transporter permease); OLR17651.1 (ABC transporter substrate-binding protein) -> Dipeptide transmembrane transporter activity, and Nickel cation transmembrane transport
OLR19433.1 (Nickel ABC transporter, nickel/metallophore periplasmic binding protei); OLR21650.1 (Nickel ABC transporter permease subunit NikB); OLR19434.1 (Nickel ABC transporter permease subunit NikC); OLR19435.1 (Nickel import ATP-binding protein NikD); OLR19436.1 (Nickel import ATP-binding protein NikE) -> Nickel cation transmembrane transporter activity
OLR21740.1 (Peptide ABC transporter substrate-binding protein SapA); OLR21135.1 (Antimicrobial peptide ABC transporter permease SapB); OLR21136.1 (Antimicrobial peptide ABC transporter permease SapC); OLR21137.1 (Peptide ABC transporter ATP-binding protein); OLR21138.1 (Peptide ABC transporter ATP-binding protein) -> Mixed, incl. Putrescine transmembrane transporter activity, and Oligopeptide/dipeptide ABC transporter, C-terminal
OLR19498.1 (D-cysteine desulfhydrase); OLR19499.1 (Aspartate racemase); OLR21654.1 (Taurine ABC transporter substrate-binding protein); OLR19500.1 (Taurine ABC transporter permease); OLR19501.1 (ABC transporter ATP-binding protein); OLR19502.1 (Amidohydrolase); OLR19503.1 (ABC transporter substrate-binding protein); OLR19504.1 (Peptide ABC transporter); OLR19505.1 (Peptide ABC transporter permease); OLR19506.1 (Peptide ABC transporter ATP-binding protein); OLR19507.1 (Hypothetical protein) -> Mostly uncharacterized, incl. Nonribosomal peptide structures, and D-cysteine desulfhydrase activity
OLR19503.1 (ABC transporter substrate-binding protein); OLR19504.1 (Peptide ABC transporter); OLR19505.1 (Peptide ABC transporter permease); OLR19506.1 (Peptide ABC transporter ATP-binding protein); OLR19507.1 (Hypothetical protein) -> Oligopeptide/dipeptide transporter, C-terminal region, and Peptide transmembrane transporter activity
OLR20136.1 (MFS transporter); OLR21681.1 (Transcriptional regulator); artP (Arginine transporter ATP-binding subunit); OLR20237.1 (Amino acid ABC transporter permease); OLR20238.1 (Amino acid ABC transporter permease); OLR20239.1 (Glutamate/aspartate ABC transporter substrate-binding protein); glnQ (Similar to ATP-binding component of ABC transporters); glnP (Glutamine ABC transporter permease GlnP); OLR20396.1 (Glutamine ABC transporter substrate-binding protein GlnH); OLR20467.1 (Arginine ABC transporter substrate-binding protein); artM (Arginine transporter permease subunit ArtM); OLR20469.1 (Arginine transporter permease subunit ArtQ); OLR20470.1 (Arginine ABC transporter substrate-binding protein); OLR20471.1 (Arginine ABC transporter ATP-binding protein ArtP); OLR20472.1 (Lipoprotein); OLR20473.1 (Hypothetical protein); OLR20474.1 (N-acetylmuramoyl-L-alanine amidase); OLR20754.1 (Cysteine ABC transporter substrate-binding protein); OLR20755.1 (ABC transporter); OLR20756.1 (Hypothetical protein); OLR20757.1 (Amino acid ABC transporter permease); OLR21019.1 (ABC transporter substrate-binding protein); OLR21020.1 (Ectoine/hydroxyectoine ABC transporter ATP-binding protein EhuA); OLR21021.1 (Amino acid ABC transporter permease); OLR21022.1 (GNAT family N-acetyltransferase); OLR21023.1 (ABC transporter substrate-binding protein); OLR21024.1 (Monooxygenase); OLR21025.1 (Hydrolase); OLR21026.1 (Alkane 1-monooxygenase); OLR21027.1 (LysR family transcriptional regulator); OLR21070.1 (Ribosomal protein L7/L12-serine acetyltransferase); mdoD (Glucan biosynthesis protein D); OLR21072.1 (ABC transporter substrate-binding protein); OLR21073.1 (Methionine aminotransferase); OLR21425.1 (L-cystine ABC transporter ATP-binding protein YecC); OLR21426.1 (Amino acid ABC transporter permease); dcyD (D-cysteine desulfhydrase); OLR21767.1 (Cystine ABC transporter substrate-binding protein); OLR17803.1 (Histidine/lysine/arginine/ornithine ABC transporter ATP-binding protei); hisM (Amino acid ABC transporter permease); OLR17805.1 (Amino acid ABC transporter permease); hisJ (Histidine ABC transporter substrate-binding protein HisJ); OLR17807.1 (Histidine ABC transporter substrate-binding protein HisJ); OLR18600.1 (Amino acid ABC transporter substrate-binding protein); OLR18601.1 (Amino acid ABC transporter permease); OLR18602.1 (Amino acid ABC transporter permease); OLR18603.1 (ABC transporter ATP-binding protein) -> Amino acid transport, and Luciferase-like monooxygenase
OLR20136.1 (MFS transporter); OLR21681.1 (Transcriptional regulator); artP (Arginine transporter ATP-binding subunit); OLR20237.1 (Amino acid ABC transporter permease); OLR20238.1 (Amino acid ABC transporter permease); OLR20239.1 (Glutamate/aspartate ABC transporter substrate-binding protein); glnQ (Similar to ATP-binding component of ABC transporters); glnP (Glutamine ABC transporter permease GlnP); OLR20396.1 (Glutamine ABC transporter substrate-binding protein GlnH); OLR20467.1 (Arginine ABC transporter substrate-binding protein); artM (Arginine transporter permease subunit ArtM); OLR20469.1 (Arginine transporter permease subunit ArtQ); OLR20470.1 (Arginine ABC transporter substrate-binding protein); OLR20471.1 (Arginine ABC transporter ATP-binding protein ArtP); OLR20754.1 (Cysteine ABC transporter substrate-binding protein); OLR20755.1 (ABC transporter); OLR20756.1 (Hypothetical protein); OLR20757.1 (Amino acid ABC transporter permease); OLR21019.1 (ABC transporter substrate-binding protein); OLR21020.1 (Ectoine/hydroxyectoine ABC transporter ATP-binding protein EhuA); OLR21021.1 (Amino acid ABC transporter permease); OLR21022.1 (GNAT family N-acetyltransferase); OLR21023.1 (ABC transporter substrate-binding protein); OLR21024.1 (Monooxygenase); OLR21025.1 (Hydrolase); OLR21026.1 (Alkane 1-monooxygenase); OLR21027.1 (LysR family transcriptional regulator); OLR21425.1 (L-cystine ABC transporter ATP-binding protein YecC); OLR21426.1 (Amino acid ABC transporter permease); dcyD (D-cysteine desulfhydrase); OLR21767.1 (Cystine ABC transporter substrate-binding protein); OLR17803.1 (Histidine/lysine/arginine/ornithine ABC transporter ATP-binding protei); hisM (Amino acid ABC transporter permease); OLR17805.1 (Amino acid ABC transporter permease); hisJ (Histidine ABC transporter substrate-binding protein HisJ); OLR17807.1 (Histidine ABC transporter substrate-binding protein HisJ); OLR18600.1 (Amino acid ABC transporter substrate-binding protein); OLR18601.1 (Amino acid ABC transporter permease); OLR18602.1 (Amino acid ABC transporter permease); OLR18603.1 (ABC transporter ATP-binding protein) -> Amino acid transport, and Luciferase-like monooxygenase
artP (Arginine transporter ATP-binding subunit); OLR20237.1 (Amino acid ABC transporter permease); OLR20238.1 (Amino acid ABC transporter permease); OLR20239.1 (Glutamate/aspartate ABC transporter substrate-binding protein); glnQ (Similar to ATP-binding component of ABC transporters); glnP (Glutamine ABC transporter permease GlnP); OLR20396.1 (Glutamine ABC transporter substrate-binding protein GlnH); OLR20467.1 (Arginine ABC transporter substrate-binding protein); artM (Arginine transporter permease subunit ArtM); OLR20469.1 (Arginine transporter permease subunit ArtQ); OLR20470.1 (Arginine ABC transporter substrate-binding protein); OLR20471.1 (Arginine ABC transporter ATP-binding protein ArtP); OLR20754.1 (Cysteine ABC transporter substrate-binding protein); OLR20755.1 (ABC transporter); OLR20756.1 (Hypothetical protein); OLR20757.1 (Amino acid ABC transporter permease); OLR21425.1 (L-cystine ABC transporter ATP-binding protein YecC); OLR21426.1 (Amino acid ABC transporter permease); dcyD (D-cysteine desulfhydrase); OLR21767.1 (Cystine ABC transporter substrate-binding protein); OLR17803.1 (Histidine/lysine/arginine/ornithine ABC transporter ATP-binding protei); hisM (Amino acid ABC transporter permease); OLR17805.1 (Amino acid ABC transporter permease); hisJ (Histidine ABC transporter substrate-binding protein HisJ); OLR17807.1 (Histidine ABC transporter substrate-binding protein HisJ); OLR18600.1 (Amino acid ABC transporter substrate-binding protein); OLR18601.1 (Amino acid ABC transporter permease); OLR18602.1 (Amino acid ABC transporter permease); OLR18603.1 (ABC transporter ATP-binding protein) -> Amino acid ABC transporter, permease protein, 3-TM domain, and Bacterial periplasmic substrate-binding proteins
artP (Arginine transporter ATP-binding subunit); OLR20237.1 (Amino acid ABC transporter permease); OLR20238.1 (Amino acid ABC transporter permease); OLR20239.1 (Glutamate/aspartate ABC transporter substrate-binding protein); glnQ (Similar to ATP-binding component of ABC transporters); glnP (Glutamine ABC transporter permease GlnP); OLR20396.1 (Glutamine ABC transporter substrate-binding protein GlnH); OLR20467.1 (Arginine ABC transporter substrate-binding protein); artM (Arginine transporter permease subunit ArtM); OLR20469.1 (Arginine transporter permease subunit ArtQ); OLR20470.1 (Arginine ABC transporter substrate-binding protein); OLR20471.1 (Arginine ABC transporter ATP-binding protein ArtP); OLR20754.1 (Cysteine ABC transporter substrate-binding protein); OLR20755.1 (ABC transporter); OLR20756.1 (Hypothetical protein); OLR20757.1 (Amino acid ABC transporter permease); OLR17803.1 (Histidine/lysine/arginine/ornithine ABC transporter ATP-binding protei); hisM (Amino acid ABC transporter permease); OLR17805.1 (Amino acid ABC transporter permease); hisJ (Histidine ABC transporter substrate-binding protein HisJ); OLR17807.1 (Histidine ABC transporter substrate-binding protein HisJ) -> Amino acid ABC transporter, permease protein, 3-TM domain, and Bacterial periplasmic substrate-binding proteins
artP (Arginine transporter ATP-binding subunit); OLR20237.1 (Amino acid ABC transporter permease); OLR20238.1 (Amino acid ABC transporter permease); OLR20239.1 (Glutamate/aspartate ABC transporter substrate-binding protein); glnQ (Similar to ATP-binding component of ABC transporters); glnP (Glutamine ABC transporter permease GlnP); OLR20396.1 (Glutamine ABC transporter substrate-binding protein GlnH) -> ABC transporter membrane protein permease protein ArtM/GltK/GlnP/TcyL/YhdX-like, and ABC-type amino acid transport system, ATPase component, HisP-type
lexA (Repressor LexA); sulA (Cell division inhibitor SulA); OLR21108.1 (DNA polymerase V subunit UmuC); OLR21109.1 (Binds with UmuC protein to form functional DNA pol V (UmuD'2UmuC)); OLR17999.1 (DNA repair protein RecN); OLR18310.1 (Hypothetical protein) -> IMS family HHH motif, and Peptidase S24-like
OLR20467.1 (Arginine ABC transporter substrate-binding protein); artM (Arginine transporter permease subunit ArtM); OLR20469.1 (Arginine transporter permease subunit ArtQ); OLR20470.1 (Arginine ABC transporter substrate-binding protein); OLR20471.1 (Arginine ABC transporter ATP-binding protein ArtP); OLR17803.1 (Histidine/lysine/arginine/ornithine ABC transporter ATP-binding protei); hisM (Amino acid ABC transporter permease); OLR17805.1 (Amino acid ABC transporter permease); hisJ (Histidine ABC transporter substrate-binding protein HisJ); OLR17807.1 (Histidine ABC transporter substrate-binding protein HisJ) -> Specific amino acids and opine-binding periplasmic protein, ABC transporter, and Amino acid ABC transporter, permease protein, 3-TM domain
OLR20467.1 (Arginine ABC transporter substrate-binding protein); artM (Arginine transporter permease subunit ArtM); OLR20469.1 (Arginine transporter permease subunit ArtQ); OLR20470.1 (Arginine ABC transporter substrate-binding protein); OLR20471.1 (Arginine ABC transporter ATP-binding protein ArtP) -> Ionotropic glutamate receptor, C-terminal, and Amino acid ABC transporter, permease protein, 3-TM domain
OLR17803.1 (Histidine/lysine/arginine/ornithine ABC transporter ATP-binding protei); hisM (Amino acid ABC transporter permease); OLR17805.1 (Amino acid ABC transporter permease); hisJ (Histidine ABC transporter substrate-binding protein HisJ); OLR17807.1 (Histidine ABC transporter substrate-binding protein HisJ) -> Specific amino acids and opine-binding periplasmic protein, ABC transporter, and Amino acid ABC transporter, permease protein, 3-TM domain
OLR20136.1 (MFS transporter); OLR21681.1 (Transcriptional regulator); OLR21019.1 (ABC transporter substrate-binding protein); OLR21020.1 (Ectoine/hydroxyectoine ABC transporter ATP-binding protein EhuA); OLR21021.1 (Amino acid ABC transporter permease); OLR21022.1 (GNAT family N-acetyltransferase); OLR21023.1 (ABC transporter substrate-binding protein); OLR21024.1 (Monooxygenase); OLR21025.1 (Hydrolase); OLR21026.1 (Alkane 1-monooxygenase); OLR21027.1 (LysR family transcriptional regulator) -> Mixed, incl. Luciferase-like monooxygenase, and Ligand-gated channel activity
OLR21019.1 (ABC transporter substrate-binding protein); OLR21020.1 (Ectoine/hydroxyectoine ABC transporter ATP-binding protein EhuA); OLR21021.1 (Amino acid ABC transporter permease); OLR21022.1 (GNAT family N-acetyltransferase); OLR21023.1 (ABC transporter substrate-binding protein) -> Ligand-gated channel activity, and ABC-type amino acid transport system, ATPase component, HisP-type
metQ (Methionine ABC transporter substrate-binding protein MetQ); metI (DL-methionine transporter permease subunit); metN (D-methionine ABC transporter, ATP-binding protein); OLR20054.1 (Metal ABC transporter permease); BH713_05045 (Methionine ABC transporter ATP-binding protein); OLR20087.1 (Hypothetical protein); OLR20088.1 (Paraslipin); OLR20090.1 (Oxidoreductase); OLR20091.1 (Multifunctional acyl-CoA thioesterase I/protease I/lysophospholipase L); OLR20092.1 (ABC transporter ATP-binding protein); OLR20093.1 (Sugar ABC transporter permease); OLR20094.1 (Metal ABC transporter substrate-binding protein); OLR20095.1 (Methionine ABC transporter ATP-binding protein); OLR20096.1 (Methionine ABC transporter permease); OLR18194.1 (Methionine ABC transporter substrate-binding protein); OLR18195.1 (Methionine import system permease MetP); metN-2 (Methionine ABC transporter ATP-binding protein) -> Mixed, incl. Methionine transmembrane transporter activity, and NlpA lipoprotein
metQ (Methionine ABC transporter substrate-binding protein MetQ); metI (DL-methionine transporter permease subunit); metN (D-methionine ABC transporter, ATP-binding protein); OLR20054.1 (Metal ABC transporter permease); BH713_05045 (Methionine ABC transporter ATP-binding protein); OLR20094.1 (Metal ABC transporter substrate-binding protein); OLR20095.1 (Methionine ABC transporter ATP-binding protein); OLR20096.1 (Methionine ABC transporter permease); OLR18194.1 (Methionine ABC transporter substrate-binding protein); OLR18195.1 (Methionine import system permease MetP); metN-2 (Methionine ABC transporter ATP-binding protein) -> Methionine transmembrane transporter activity, and NlpA lipoprotein
metQ (Methionine ABC transporter substrate-binding protein MetQ); metI (DL-methionine transporter permease subunit); metN (D-methionine ABC transporter, ATP-binding protein); OLR20094.1 (Metal ABC transporter substrate-binding protein); OLR20095.1 (Methionine ABC transporter ATP-binding protein); OLR20096.1 (Methionine ABC transporter permease) -> Methionine transmembrane transporter activity, and NlpA lipoprotein
OLR20087.1 (Hypothetical protein); OLR20088.1 (Paraslipin); OLR20090.1 (Oxidoreductase); OLR20091.1 (Multifunctional acyl-CoA thioesterase I/protease I/lysophospholipase L); OLR20092.1 (ABC transporter ATP-binding protein); OLR20093.1 (Sugar ABC transporter permease) -> Mixed, incl. Stomatin/HflK family, and Lysophospholipase activity
aceK (Bifunctional isocitrate dehydrogenase kinase/phosphatase); OLR19565.1 (Hypothetical protein); OLR19566.1 (Nitroreductase); OLR19592.1 (Alcohol dehydrogenase); OLR19593.1 (Hypothetical protein); OLR20292.1 (Hypothetical protein); OLR20293.1 (Hypothetical protein); OLR21045.1 (FMN-dependent NADH-azoreductase); azoR (FMN-dependent NADH-azoreductase); OLR21221.1 (Cytoplasmic protein); OLR21222.1 (Hypothetical protein); OLR21223.1 (Tellurite resistance protein); OLR18399.1 (4,5-DOPA dioxygenase extradiol); OLR18470.1 (Hypothetical protein); OLR18471.1 (Glutathione-dependent reductase); allS_4 (LysR family transcriptional regulator); OLR18478.1 (Hypothetical protein); OLR18665.1 (Multidrug transporter EmrD); OLR18666.1 (Type I toxin-antitoxin system toxin TisB); yhhW_2 (Quercetin 2,3-dioxygenase) -> Mixed, incl. Oxidoreductase activity, acting on single donors with incorporation of molecular oxygen, and Domain of unknown function (DUF1971)
OLR20292.1 (Hypothetical protein); OLR20293.1 (Hypothetical protein); OLR21045.1 (FMN-dependent NADH-azoreductase); azoR (FMN-dependent NADH-azoreductase); OLR18399.1 (4,5-DOPA dioxygenase extradiol); OLR18470.1 (Hypothetical protein); OLR18471.1 (Glutathione-dependent reductase); allS_4 (LysR family transcriptional regulator); OLR18478.1 (Hypothetical protein); yhhW_2 (Quercetin 2,3-dioxygenase) -> Mixed, incl. Oxidoreductase activity, acting on single donors with incorporation of molecular oxygen, and Oxidoreductase activity, acting on NAD(P)H, NAD(P) as acceptor
azoR (FMN-dependent NADH-azoreductase); OLR18399.1 (4,5-DOPA dioxygenase extradiol); OLR18470.1 (Hypothetical protein); OLR18471.1 (Glutathione-dependent reductase); yhhW_2 (Quercetin 2,3-dioxygenase) -> Dioxygenase, and DoxX family
aceK (Bifunctional isocitrate dehydrogenase kinase/phosphatase); OLR19565.1 (Hypothetical protein); OLR19566.1 (Nitroreductase); OLR19592.1 (Alcohol dehydrogenase); OLR19593.1 (Hypothetical protein); OLR21221.1 (Cytoplasmic protein); OLR21222.1 (Hypothetical protein); OLR21223.1 (Tellurite resistance protein); OLR18665.1 (Multidrug transporter EmrD); OLR18666.1 (Type I toxin-antitoxin system toxin TisB) -> Mixed, incl. Domain of unknown function (DUF1971), and Protein phosphatase
OLR19565.1 (Hypothetical protein); OLR19566.1 (Nitroreductase); OLR21221.1 (Cytoplasmic protein); OLR21222.1 (Hypothetical protein); OLR21223.1 (Tellurite resistance protein) -> Domain of unknown function (DUF1971), and Oxidoreductase activity, acting on NAD(P)H, nitrogenous group as acceptor
ruvB (Holliday junction DNA helicase RuvB); ruvA (Holliday junction DNA helicase RuvA); ruvC (Crossover junction endodeoxyribonuclease RuvC); OLR21322.1 (Hypothetical protein); OLR21323.1 (Dihydroneopterin triphosphate diphosphatase) -> Holliday junction resolvase complex, and Four-way junction helicase activity
aceK (Bifunctional isocitrate dehydrogenase kinase/phosphatase); OLR19592.1 (Alcohol dehydrogenase); OLR19593.1 (Hypothetical protein); OLR18665.1 (Multidrug transporter EmrD); OLR18666.1 (Type I toxin-antitoxin system toxin TisB) -> Mixed, incl. Protein phosphatase, and Multidrug resistance protein
OLR19414.1 (Hypothetical protein); OLR21669.1 (Transpeptidase); OLR20097.1 (tRNA 2-selenouridine(34) synthase MnmH); OLR20172.1 (Hypothetical protein); OLR20173.1 (L-glyceraldehyde 3-phosphate reductase); OLR20255.1 (Flagellar protein FliT); OLR20261.1 (Hypothetical protein); OLR20525.1 (L,D-transpeptidase); OLR21701.1 (Hypothetical protein); OLR20526.1 (Hypothetical protein); OLR20654.1 (Hypothetical protein); OLR20655.1 (TetR family transcriptional regulator); OLR20656.1 (L,D-transpeptidase); OLR20812.1 (Endopeptidase); OLR20813.1 (EAL domain-containing protein); selO (Hypothetical protein) -> Mixed, incl. L,D-transpeptidase catalytic domain, and Cysteine-type peptidase activity
OLR21669.1 (Transpeptidase); OLR20525.1 (L,D-transpeptidase); OLR21701.1 (Hypothetical protein); OLR20526.1 (Hypothetical protein); OLR20654.1 (Hypothetical protein); OLR20655.1 (TetR family transcriptional regulator); OLR20656.1 (L,D-transpeptidase) -> Mixed, incl. L,D-transpeptidase catalytic domain, and Hedgehog signalling/DD-peptidase zinc-binding domain superfamily
OLR20097.1 (tRNA 2-selenouridine(34) synthase MnmH); OLR20255.1 (Flagellar protein FliT); OLR20261.1 (Hypothetical protein); OLR20812.1 (Endopeptidase); OLR20813.1 (EAL domain-containing protein); selO (Hypothetical protein) -> Mixed, incl. Cysteine-type peptidase activity, and EAL domain
OLR19162.1 (Hcp family T6SS protein CtsH1); OLR19891.1 (Class II glutamine amidotransferase); OLR19933.1 (Anaerobic sulfatase maturase); OLR20011.1 (Hypothetical protein); OLR20012.1 (Hcp family T6SS protein CtsH1); OLR20013.1 (Hypothetical protein); OLR20014.1 (Hypothetical protein); OLR20015.1 (Hypothetical protein); OLR20086.1 (Sulfatase); OLR20116.1 (Zinc-binding dehydrogenase); OLR20117.1 (Hcp1 family type VI secretion system effector); OLR20118.1 (Hypothetical protein); OLR20119.1 (Hypothetical protein); OLR21037.1 (Hypothetical protein); OLR21039.1 (Type VI secretion protein); OLR21040.1 (Type VI secretion protein); OLR21041.1 (Type VI secretion protein); OLR21160.1 (Hcp1 family type VI secretion system effector); OLR21161.1 (Hypothetical protein); OLR21243.1 (Serine/threonine protein kinase); OLR21356.1 (Protein phosphatase); OLR21757.1 (Serine/threonine protein kinase); OLR18031.1 (Hypothetical protein); OLR18688.1 (Hcp family T6SS protein CtsH1); OLR18815.1 (Hypothetical protein); OLR18816.1 (Hypothetical protein); OLR18817.1 (Type VI secretion protein); OLR18819.1 (GNAT family N-acetyltransferase); OLR18820.1 (Hypothetical protein); OLR18841.1 (Type VI secretion system-associated protein); OLR18842.1 (EvpB family type VI secretion protein); OLR18843.1 (Type VI secretion system-associated protein); OLR19134.1 (Type VI secretion system protein ImpK); OLR18845.1 (Hcp family T6SS protein CtsH1); OLR18847.1 (Type IV secretion protein Rhs); OLR18848.1 (Hypothetical protein); OLR18849.1 (Hypothetical protein); OLR18850.1 (Hypothetical protein); OLR18851.1 (Hypothetical protein); OLR18852.1 (Hypothetical protein); OLR18853.1 (Type VI secretion protein VasK); OLR18854.1 (Type VI secretion system ImpA domain-containing protein); OLR18855.1 (Type VI secretion protein ImpG); OLR18856.1 (Type VI secretion protein); OLR18857.1 (Type VI secretion system-associated lipoprotein); OLR18858.1 (Type VI secretion system lysozyme-like protein); OLR18859.1 (Hypothetical protein) -> Mixed, incl. Type VI secretion system effector, Hcp, and Secretion
OLR19162.1 (Hcp family T6SS protein CtsH1); OLR19891.1 (Class II glutamine amidotransferase); OLR19933.1 (Anaerobic sulfatase maturase); OLR20086.1 (Sulfatase); OLR20116.1 (Zinc-binding dehydrogenase); OLR20117.1 (Hcp1 family type VI secretion system effector); OLR20118.1 (Hypothetical protein); OLR20119.1 (Hypothetical protein); OLR21160.1 (Hcp1 family type VI secretion system effector); OLR21161.1 (Hypothetical protein); OLR21243.1 (Serine/threonine protein kinase); OLR21356.1 (Protein phosphatase); OLR21757.1 (Serine/threonine protein kinase); OLR18031.1 (Hypothetical protein); OLR18688.1 (Hcp family T6SS protein CtsH1); OLR18815.1 (Hypothetical protein); OLR18816.1 (Hypothetical protein); OLR18817.1 (Type VI secretion protein); OLR18819.1 (GNAT family N-acetyltransferase); OLR18820.1 (Hypothetical protein); OLR18841.1 (Type VI secretion system-associated protein); OLR18842.1 (EvpB family type VI secretion protein); OLR18843.1 (Type VI secretion system-associated protein); OLR19134.1 (Type VI secretion system protein ImpK); OLR18845.1 (Hcp family T6SS protein CtsH1); OLR18847.1 (Type IV secretion protein Rhs); OLR18848.1 (Hypothetical protein); OLR18849.1 (Hypothetical protein); OLR18850.1 (Hypothetical protein); OLR18851.1 (Hypothetical protein); OLR18852.1 (Hypothetical protein); OLR18853.1 (Type VI secretion protein VasK); OLR18854.1 (Type VI secretion system ImpA domain-containing protein); OLR18855.1 (Type VI secretion protein ImpG); OLR18856.1 (Type VI secretion protein); OLR18857.1 (Type VI secretion system-associated lipoprotein); OLR18858.1 (Type VI secretion system lysozyme-like protein); OLR18859.1 (Hypothetical protein) -> Mixed, incl. Type VI secretion system effector, Hcp, and Secretion
